Organism: Enterococcus dispar ATCC 51266. Proteins placed by automatic annotation (unreviewed entries).

Sub-pathway: putrescine from N-carbamoylputrescine (transferase route)
Step 1 of 1: putrescine carbamoyltransferase (EC 2.1.3.6). Genes: ptcA (OMK_01422, S1NDF8)
  carbamoyl phosphate + putrescine = N-carbamoylputrescine + phosphate + H(+) [RHEA:21936]

Pathway: putrescine biosynthesis via agmatine pathway (amine and polyamine biosynthesis) in Enterococcus dispar ATCC 51266.
